# RNA biosynthesis > transcriptional regulation > transcriptional co-activator (BET/GTE)

Organism: Triticum turgidum
Source: MapMan bin assignment (PLAZA 5.0)

Genes assigned to this bin (24):
TRITD1Av1G206070, TRITD1Bv1G201170, TRITD2Av1G260970, TRITD2Bv1G223650, TRITD3Av1G025470, TRITD3Av1G041390, TRITD3Av1G055100, TRITD3Av1G153140, TRITD3Av1G153160, TRITD3Av1G153240, TRITD3Bv1G029200, TRITD3Bv1G049780, TRITD3Bv1G061090, TRITD3Bv1G136910, TRITD4Av1G239010, TRITD5Bv1G021470, TRITD6Av1G090740, TRITD6Av1G133690, TRITD6Bv1G096480, TRITD6Bv1G127240, TRITD7Av1G023000, TRITD7Av1G163110, TRITD7Av1G273220, TRITD7Bv1G120510

Identifier: 15.5.52
Parent bin: RNA biosynthesis > transcriptional regulation
